MapMan bin: Protein homeostasis > autophagy > phagophore expansion > ATG8-phosphatidylethanolamine conjugation system > ATG8-conjugation E2 protein (ATG3)
Species: Setaria viridis
Database: MapMan bin assignment (PLAZA 5.0)
Identifier: 19.3.3.4.3
Parent bin: Protein homeostasis > autophagy > phagophore expansion > ATG8-phosphatidylethanolamine conjugation system

Genes assigned to this bin (1):
- LOC117839752 (autophagy-related protein 3)
